e_gw1.03.00.529.1 targets
Ostreococcus tauri, PlantRegMap

Method: promoter scan with the factor's binding motif, no further support

Genes with the motif in their promoter (63):
0000010001, 0000070003, 0100010100, 0100010130, 0200010040, 0200010054, 0200010202, 0200010726, 0300010028, 0300010054, 0300010509, 0600010011, 0600010365, 0600010366, 0700010098, 0800010212, 0800010224, 0800010294, 0800010295, 0800010400, 0900010167, 0900010363, 1100010320, 1200010022, 1300010248,
1400010002, 1400010170, 1500010126, estExt_fgenesh1_pg.C_Chr_14.00010074, estExt_genewise1.C_Chr_15.00010089, estExt_gwp_GeneWisePlus.C_Chr_04.00010458, estExt_gwp_GeneWisePlus.C_Chr_06.00010090, estExt_gwp_GeneWisePlus.C_Chr_08.00010014, e_gw1.01.00.184.1, e_gw1.03.00.186.1, e_gw1.04.00.327.1, e_gw1.04.00.357.1, e_gw1.08.00.276.1, e_gw1.09.00.420.1, e_gw1.10.00.346.1, e_gw1.13.00.139.1, fgenesh1_pg.C_Chr_01.0001000048, fgenesh1_pg.C_Chr_01.0001000107, fgenesh1_pg.C_Chr_02.0001000006, fgenesh1_pg.C_Chr_02.0001000091, fgenesh1_pg.C_Chr_03.0001000316, fgenesh1_pg.C_Chr_04.0001000032, fgenesh1_pg.C_Chr_05.0001000349, fgenesh1_pg.C_Chr_14.0001000016, fgenesh1_pg.C_Chr_14.0001000122,
fgenesh1_pg.C_Chr_19.0001000005, fgenesh1_pm.C_Chr_02.0001000038, fgenesh1_pm.C_Chr_07.0001000017, fgenesh1_pm.C_Chr_10.0001000060, fgenesh1_pm.C_Chr_12.0001000017, fgenesh1_pm.C_Chr_14.0001000001, fgenesh1_pm.C_Chr_15.0001000020, gw1.01.00.555.1, gw1.02.00.329.1, gw1.08.00.195.1, gw1.08.00.345.1, gw1.11.00.198.1, gw1.15.00.85.1
